Pathway: Glycine, serine and threonine metabolism - Rhinolophus ferrumequinum (greater horseshoe bat)
KEGG pathway rfq00260
Organism: Rhinolophus ferrumequinum (greater horseshoe bat) (Eukaryotes > Animals > Mammals > Chiroptera)
Projected from a reference pathway through KEGG orthologs, so not all of it need apply to this organism.
Class: Metabolism > Amino acid metabolism

Serine biosynthesis, glycerate-3P => serine (module M00020, complete in this genome):
(1) 3-Phospho-D-glycerate <=> 3-Phosphonooxypyruvate. 3-Phospho-D-glycerate + NAD+ <=> 3-Phosphonooxypyruvate + NADH + H+ (R01513, EC 1.1.1.95). Catalysed by D-3-phosphoglycerate dehydrogenase / 2-oxoglutarate reductase: PHGDH (117015278), 117017512.
(2) 3-Phosphonooxypyruvate <=> O-Phospho-L-serine. O-Phospho-L-serine + 2-Oxoglutarate <=> 3-Phosphonooxypyruvate + L-Glutamate (R04173, EC 2.6.1.52). Catalysed by phosphoserine aminotransferase: PSAT1 (117032077), 117038286.
(3) O-Phospho-L-serine => L-Serine. O-Phospho-L-serine + H2O <=> L-Serine + Orthophosphate (R00582, EC 3.1.3.3). Catalysed by phosphoserine phosphatase: PSPH (117024430).

Betaine biosynthesis, choline => betaine (module M00555, complete in this genome):
(1) Choline => Betaine aldehyde. Choline + Acceptor <=> Betaine aldehyde + Reduced acceptor (R01025, EC 1.1.99.1). Catalysed by choline dehydrogenase: CHDH (117036786).
(2) Betaine aldehyde => Betaine. Betaine aldehyde + NAD+ + H2O <=> Betaine + NADH + 2 H+ (R02565, EC 1.2.1.8). Catalysed by aldehyde dehydrogenase family 7 member A1: ALDH7A1 (117024968). Alternatively: Betaine aldehyde + NADP+ + H2O <=> Betaine + NADPH + 2 H+ (R02566, EC 1.2.1.8). Catalysed by aldehyde dehydrogenase family 7 member A1: ALDH7A1.

Glycine cleavage system (module M00621, complete in this genome):
(1) Glycine + Lipoylprotein <=> [Protein]-S8-aminomethyldihydrolipoyllysine + CO2 (R03425, EC 1.4.4.2). Catalysed by glycine cleavage system P protein (glycine dehydrogenase): GLDC (117032416).
(2) [Protein]-S8-aminomethyldihydrolipoyllysine + Tetrahydrofolate <=> Dihydrolipoylprotein + 5,10-Methylenetetrahydrofolate + Ammonia (R04125, EC 2.1.2.10). Catalysed by glycine cleavage system T protein (aminomethyltransferase): AMT (117036655).
(3) Dihydrolipoylprotein => Lipoylprotein. Dihydrolipoylprotein + NAD+ <=> Lipoylprotein + NADH + H+ (R03815, EC 1.8.1.4). Catalysed by dihydrolipoyl dehydrogenase: DLD (117012167).
(4) From the substrate of step 2: Glycine + Tetrahydrofolate => Ammonia + 5,10-Methylenetetrahydrofolate. Glycine + Tetrahydrofolate + NAD+ <=> 5,10-Methylenetetrahydrofolate + Ammonia + CO2 + NADH + H+ (R01221, EC 1.4.1.27). Catalysed by glycine cleavage system P protein (glycine dehydrogenase): GLDC; dihydrolipoyl dehydrogenase: DLD; glycine cleavage system T protein (aminomethyltransferase): AMT; glycine cleavage system H protein: GCSH (117035138), 117038089.

Betaine metabolism, animals, betaine => glycine (module M00974, complete in this genome):
(1) Betaine => N,N-Dimethylglycine. Betaine + L-Homocysteine <=> N,N-Dimethylglycine + L-Methionine (R02821, EC 2.1.1.5). Catalysed by betaine-homocysteine S-methyltransferase: BHMT (117025006).
(2) N,N-Dimethylglycine => Sarcosine. N,N-Dimethylglycine + Tetrahydrofolate + Electron-transferring flavoprotein <=> Sarcosine + 5,10-Methylenetetrahydrofolate + Reduced electron-transferring flavoprotein (R01565, EC 1.5.8.4). Catalysed by dimethylglycine dehydrogenase: DMGDH (117024941).
(3) Sarcosine => Glycine. Sarcosine + Tetrahydrofolate + Electron-transferring flavoprotein <=> Glycine + 5,10-Methylenetetrahydrofolate + Reduced electron-transferring flavoprotein (R00611, EC 1.5.8.3). Catalysed by sarcosine dehydrogenase: SARDH (117032350).

Cysteine biosynthesis, homocysteine + serine => cysteine (module M00338, complete in this genome):
(1) L-Serine + L-Homocysteine => L-Cystathionine. L-Serine + L-Homocysteine <=> L-Cystathionine + H2O (R01290, EC 4.2.1.22). Catalysed by cystathionine beta-synthase: CBS (117035995).
(2) L-Cystathionine <=> L-Cysteine. L-Cystathionine + H2O <=> L-Cysteine + Ammonia + 2-Oxobutanoate (R01001, EC 4.4.1.1). Catalysed by cystathionine gamma-lyase: 117016100, CTH (117027487).

Creatine pathway (module M00047, complete in this genome):
(1) L-Arginine => Guanidinoacetate. L-Arginine + Glycine <=> L-Ornithine + Guanidinoacetate (R00565, EC 2.1.4.1). Catalysed by glycine amidinotransferase: GATM (117023921).
(2) Guanidinoacetate => Creatine. S-Adenosyl-L-methionine + Guanidinoacetate <=> S-Adenosyl-L-homocysteine + Creatine (R01883, EC 2.1.1.2). Catalysed by guanidinoacetate N-methyltransferase: GAMT (117037420).
(3) Creatine => Phosphocreatine. ATP + Creatine <=> ADP + Phosphocreatine (R01881, EC 2.7.3.2). Catalysed by creatine kinase: CKB (117023295), 117023588, CKMT2 (117024719); creatine kinase M-type: CKM (117034725).
(4) Phosphocreatine => Creatinine. Phosphocreatine <=> Creatinine + Orthophosphate (R07420). Non-enzymatic.

Further reactions:
  Sarcosine => Glycine. Sarcosine + H2O + Oxygen <=> Glycine + Formaldehyde + Hydrogen peroxide (R00610, EC 1.5.3.1). Catalysed by sarcosine oxidase / L-pipecolate oxidase: PIPOX (117012730).
  Glycine <=> L-Serine. 5,10-Methylenetetrahydrofolate + Glycine + H2O <=> Tetrahydrofolate + L-Serine (R00945, EC 2.1.2.1). Catalysed by glycine hydroxymethyltransferase: SHMT1 (117013027), SHMT2 (117028583).
  L-Serine => Pyruvate. L-Serine <=> Pyruvate + Ammonia (R00220, EC 4.3.1.17, 4.3.1.19). Catalysed by L-serine/L-threonine ammonia-lyase: SDSL (117017209), SDS (117017389).
  Glycine => Glyoxylate. Glycine + H2O + Oxygen <=> Glyoxylate + Ammonia + Hydrogen peroxide (R00366, EC 1.4.3.3). Catalysed by D-amino-acid oxidase: DAO (117017372).
  Glycine <=> Sarcosine. S-Adenosyl-L-methionine + Glycine <=> S-Adenosyl-L-homocysteine + Sarcosine (R00367, EC 2.1.1.20). Catalysed by glycine N-methyltransferase: GNMT (117020130).
  Glycine <=> L-2-Amino-3-oxobutanoic acid. Acetyl-CoA + Glycine <=> CoA + L-2-Amino-3-oxobutanoic acid (R00371, EC 2.3.1.29). Catalysed by glycine C-acetyltransferase: GCAT (117029390).
  Aminoacetone => Methylglyoxal. Aminoacetone + H2O + Oxygen <=> Methylglyoxal + Ammonia + Hydrogen peroxide (R02529, EC 1.4.3.21, 1.4.3.4). Catalysed by monoamine oxidase: 117022945, MAOB (117027707); primary-amine oxidase: 117012841, 117012842.
  Glycine <=> Glyoxylate. Glycine + 2-Oxoglutarate <=> Glyoxylate + L-Glutamate (R00372, EC 2.6.1.44). Catalysed by alanine-glyoxylate transaminase / (R)-3-amino-2-methylpropionate-pyruvate transaminase: AGXT2 (117025204); alanine-glyoxylate transaminase / serine-glyoxylate transaminase / serine-pyruvate transaminase: AGXT (117026270).
  Glycine => 5-Aminolevulinate. Succinyl-CoA + Glycine <=> 5-Aminolevulinate + CoA + CO2 (R00830, EC 2.3.1.37). Catalysed by 5-aminolevulinate synthase: ALAS2 (117029629), ALAS1 (117037013).
  L-Threonine => 2-Oxobutanoate. L-Threonine <=> 2-Oxobutanoate + Ammonia (R00996, EC 4.3.1.19). Catalysed by L-serine/L-threonine ammonia-lyase: SDSL, SDS.
  L-Threonine => L-2-Amino-3-oxobutanoic acid. L-Threonine + NAD+ <=> L-2-Amino-3-oxobutanoic acid + NADH + H+ (R01465, EC 1.1.1.103). Catalysed by threonine 3-dehydrogenase: 117037487.
  L-Serine <=> Hydroxypyruvate. L-Serine + Pyruvate <=> Hydroxypyruvate + L-Alanine (R00585, EC 2.6.1.51). Catalysed by alanine-glyoxylate transaminase / serine-glyoxylate transaminase / serine-pyruvate transaminase: AGXT.
  L-Serine <=> Glycine. L-Serine + Glyoxylate <=> Hydroxypyruvate + Glycine (R00588, EC 2.6.1.45). Catalysed by alanine-glyoxylate transaminase / serine-glyoxylate transaminase / serine-pyruvate transaminase: AGXT.
  L-Serine <=> D-Serine (R00589, EC 5.1.1.18). Catalysed by serine racemase: SRR (117013259).
  L-Serine => L-Cysteine. L-Serine + Hydrogen sulfide <=> L-Cysteine + H2O (R00891, EC 4.2.1.22). Catalysed by cystathionine beta-synthase: CBS.
  D-Glycerate <=> Hydroxypyruvate. D-Glycerate + NAD+ <=> Hydroxypyruvate + NADH + H+ (R01388, EC 1.1.1.81). Catalysed by glyoxylate/hydroxypyruvate reductase: GRHPR (117032011).
  D-Glycerate <=> Hydroxypyruvate. D-Glycerate + NADP+ <=> Hydroxypyruvate + NADPH + H+ (R01392, EC 1.1.1.79, 1.1.1.81). Catalysed by glyoxylate/hydroxypyruvate reductase: GRHPR.
  D-Glycerate => 2-Phospho-D-glycerate. D-Glycerate + ATP <=> 2-Phospho-D-glycerate + ADP (R08572, EC 2.7.1.165). Catalysed by glycerate 2-kinase: GLYCTK (117037273).
  2-Phospho-D-glycerate <=> 3-Phospho-D-glycerate (R01518, EC 5.4.2.11). Catalysed by 2,3-bisphosphoglycerate-dependent phosphoglycerate mutase: PGAM2 (117012262), PGAM1 (117036246); bisphosphoglycerate/phosphoglycerate mutase: BPGM (117018353).

Modules complete in this genome:
  Serine biosynthesis, glycerate-3P => serine (M00020)
  Cysteine biosynthesis, homocysteine + serine => cysteine (M00338)
  Creatine pathway (M00047)
  Betaine biosynthesis, choline => betaine (M00555)
  Glycine cleavage system (M00621)
  Betaine metabolism, animals, betaine => glycine (M00974)
